UMP biosynthesis via de novo pathway in Nonlabens marinus S1-08

Class: Pyrimidine metabolism. Proteins placed by automatic annotation (unreviewed entries).

Sub-pathway: (S)-dihydroorotate from bicarbonate
Step 1 of 3: carbamoyl-phosphate synthase (glutamine-hydrolyzing) (EC 6.3.5.5); glutaminase (EC 3.5.1.2). Genes: carA (NMS_0209, W8VU33)
  hydrogencarbonate + L-glutamine + 2 ATP + H2O = carbamoyl phosphate + L-glutamate + 2 ADP + phosphate + 2 H(+) [RHEA:18633]
  L-glutamine + H2O = L-glutamate + NH4(+) [RHEA:15889]
Step 2 of 3: aspartate carbamoyltransferase (EC 2.1.3.2). Genes: pyrB (NMS_2577, W8W0M5)
  carbamoyl phosphate + L-aspartate = N-carbamoyl-L-aspartate + phosphate + H(+) [RHEA:20013]

Sub-pathway: orotate from (S)-dihydroorotate (quinone route)
Step 1 of 1: dihydroorotate dehydrogenase (quinone) (EC 1.3.5.2). Genes: pyrD (NMS_1609, W8VVN9)
  (S)-dihydroorotate + a quinone = orotate + a quinol [RHEA:30187]

Sub-pathway: UMP from orotate
Step 1 of 2: orotate phosphoribosyltransferase (EC 2.4.2.10). Genes: pyrE (NMS_0258, W8VVY2)
  orotidine 5'-phosphate + diphosphate = orotate + 5-phospho-alpha-D-ribose 1-diphosphate [RHEA:10380]
Step 2 of 2: orotidine-5'-phosphate decarboxylase (EC 4.1.1.23). Genes: NMS_1803 (W8VXF0)
  orotidine 5'-phosphate + H(+) = UMP + CO2 [RHEA:11596]
